Bacterial secretion system - Marinobacter metalliresistant
KEGG pathway mmee03070
Organism: Marinobacter metalliresistant (Prokaryotes > Bacteria > other Gammaproteobacteria > Marinobacter)
Genes are placed on KEGG's reference pathway by orthology. The organism may not use every step.
Class: Environmental Information Processing > Membrane transport

[Genes]
- NLK58_16680: TolC family outer membrane protein [K12340]
- gspD (NLK58_05605): (GenBank) type II secretion system secretin GspD [K02453]
- NLK58_01985: general secretion pathway protein GspC [K02452]
- NLK58_05610: PDZ domain-containing protein [K02452]
- gspF (NLK58_01995): (GenBank) type II secretion system inner membrane protein GspF [K02455]
- gspG (NLK58_02000): (GenBank) type II secretion system major pseudopilin GspG [K02456]
- gspH (NLK58_02005): (GenBank) type II secretion system minor pseudopilin GspH [K02457]
- gspI (NLK58_02010): (GenBank) type II secretion system minor pseudopilin GspI [K02458]
- gspJ (NLK58_02015): (GenBank) type II secretion system minor pseudopilin GspJ [K02459]
- gspK (NLK58_02020): (GenBank) type II secretion system minor pseudopilin GspK [K02460]
- gspL (NLK58_02025): (GenBank) type II secretion system protein GspL [K02461]
- NLK58_02030: type II secretion system protein M [K02462]
- NLK58_00120: GspE/PulE family protein [K02454; EC 7.4.2.8]
- gspE (NLK58_01990): (GenBank) type II secretion system ATPase GspE [K02454; EC 7.4.2.8]
- secD (NLK58_01320): (GenBank) protein translocase subunit SecD [K03072]
- secF (NLK58_01325): (GenBank) protein translocase subunit SecF [K03074]
- secE (NLK58_16155): (GenBank) preprotein translocase subunit SecE [K03073]
- secG (NLK58_10200): (GenBank) preprotein translocase subunit SecG [K03075]
- secY (NLK58_16320): (GenBank) preprotein translocase subunit SecY [K03076]
- yajC (NLK58_01315): (GenBank) preprotein translocase subunit YajC [K03210]
- yidC (NLK58_13105): (GenBank) membrane protein insertase YidC [K03217]
- secA (NLK58_17765): (GenBank) preprotein translocase subunit SecA [K03070; EC 7.4.2.8]
- ftsY (NLK58_14125): (GenBank) signal recognition particle-docking protein FtsY [K03110]
- secB (NLK58_09840): (GenBank) protein-export chaperone SecB [K03071]
- ffh (NLK58_18350): (GenBank) signal recognition particle protein [K03106; EC 3.6.5.4]
- tatA (NLK58_10610): (GenBank) twin-arginine translocase TatA/TatE family subunit [K03116]
- tatB (NLK58_10615): (GenBank) Sec-independent protein translocase protein TatB [K03117]
- tatC (NLK58_10620): (GenBank) twin-arginine translocase subunit TatC [K03118]
- vgrG (NLK58_14260): (GenBank) type VI secretion system tip protein VgrG [K11904]
- vgrG (NLK58_19065): (GenBank) type VI secretion system tip protein VgrG [K11904]
- vgrG (NLK58_19990): (GenBank) type VI secretion system tip protein VgrG [K11904]
- NLK58_14290: Hcp family type VI secretion system effector [K11903]
- tssJ (NLK58_14220): (GenBank) type VI secretion system lipoprotein TssJ [K11906]
- tssM (NLK58_14255): (GenBank) type VI secretion system membrane subunit TssM [K11891]
- icmH (NLK58_14230): (GenBank) type IVB secretion system protein IcmH/DotU [K11892]
- tssH (NLK58_14235): (GenBank) type VI secretion system ATPase TssH [K11907]
